Organism: Lederbergia lenta. Proteins placed by automatic annotation (unreviewed entries).

Sub-pathway: acetyl-CoA from acetate
Step 1 of 2: acetate kinase (EC 2.7.2.1). Genes: ackA (NCTC4824_01374, A0A2X4WBH4)
  acetate + ATP = acetyl phosphate + ADP [RHEA:11352]

Pathway: acetyl-CoA biosynthesis (metabolic intermediate biosynthesis) in Lederbergia lenta.
